XMP biosynthesis via de novo pathway in Geodermatophilus pulveris

Class: Purine metabolism. Proteins placed by automatic annotation (unreviewed entries).

Sub-pathway: XMP from IMP
Step 1 of 1: IMP dehydrogenase (EC 1.1.1.205). Genes: guaB (SAMN06893096_101237, A0A239AUI2)
  IMP + NAD(+) + H2O = XMP + NADH + H(+) [RHEA:11708]
